Mycolic acid biosynthesis in Embleya scabrispora

Class: Lipid metabolism. Proteins placed by automatic annotation (unreviewed entries).

Member: enoyl-[acyl-carrier-protein] reductase (NADH) (EC 1.3.1.9). Genes: B4N89_23215 (A0A1T3P2X9)
  a 2,3-saturated acyl-[ACP] + NAD(+) = a (2E)-enoyl-[ACP] + NADH + H(+) [RHEA:10240]
